DNA replication in Sphingomonas aurantiaca

Class: Genetic information processing. Proteins placed by automatic annotation (unreviewed entries).

Member: ribonucleoside-diphosphate reductase (EC 1.17.4.1). Genes: C8J26_0704 (A0A2T5GSW7), C8J26_0707 (A0A2T5GSX1)
  a 2'-deoxyribonucleoside 5'-diphosphate + [thioredoxin]-disulfide + H2O = a ribonucleoside 5'-diphosphate + [thioredoxin]-dithiol [RHEA:23252]
